# Carbon fixation pathways in prokaryotes - Candidatus Paraimprobicoccus trichonymphae
KEGG pathway ptrh00720
Organism: Candidatus Paraimprobicoccus trichonymphae (Prokaryotes > Bacteria > Clostridia > Paraimprobicoccus)
The steps and any description are KEGG's general ones. This genome's genes are matched to them by orthology.
Class: Metabolism > Energy metabolism

## Reactions
- Acetyl-CoA => Pyruvate. 2 Reduced ferredoxin + Acetyl-CoA + CO2 + 2 H+ <=> 2 Oxidized ferredoxin + Pyruvate + CoA (R01196, EC 1.2.7.1). Catalysed by pyruvate-ferredoxin/flavodoxin oxidoreductase: RsTaC01_0073.
- Acetyl-CoA => Pyruvate. Pyruvate + CoA + Oxidized flavodoxin <=> Acetyl-CoA + CO2 + Reduced flavodoxin (R10866, EC 1.2.8.1). Catalysed by pyruvate-ferredoxin/flavodoxin oxidoreductase: RsTaC01_0073.
- Formate + Tetrahydrofolate => 10-Formyltetrahydrofolate. Tetrahydrofolate + Formate + ATP <=> ADP + Orthophosphate + 10-Formyltetrahydrofolate (R00943, EC 6.3.4.3). Catalysed by formate--tetrahydrofolate ligase: RsTaC01_0943.
- 10-Formyltetrahydrofolate => 5,10-Methenyltetrahydrofolate. 5,10-Methenyltetrahydrofolate + H2O <=> 10-Formyltetrahydrofolate + H+ (R01655, EC 3.5.4.9). Catalysed by methylenetetrahydrofolate dehydrogenase (NADP+) / methenyltetrahydrofolate cyclohydrolase: RsTaC01_0099.
- 5,10-Methenyltetrahydrofolate => 5,10-Methylenetetrahydrofolate. 5,10-Methylenetetrahydrofolate + NADP+ <=> 5,10-Methenyltetrahydrofolate + NADPH (R01220, EC 1.5.1.5). Catalysed by methylenetetrahydrofolate dehydrogenase (NADP+) / methenyltetrahydrofolate cyclohydrolase: RsTaC01_0099.
- Acetyl phosphate <=> Acetate. ATP + Acetate <=> ADP + Acetyl phosphate (R00315, EC 2.7.2.1). Catalysed by acetate kinase: RsTaC01_0057.
